Redox Metabolism in Janibacter limosus NBRC 16128
Subsystem of EMBL GEMs Janibacter limosus NBRC 16128, a genome-scale metabolic model of Janibacter limosus NBRC 16128. It holds 8 reactions and 10 genes.
The model file names no subsystems; reactions are grouped by the subsystem or pathway that their identifiers have in BiGG, VMH, KEGG or MetaCyc, so a group may be only a fragment of its pathway.

reaction | equation | compartment | EC | gene rule | PMID
ALDD1: Aldehyde dehydrogenase  formaldehyde  NAD | Formaldehyde + H2O + NAD+ => Formate + 2 H+ + NADH | cytosol | 1.2.1.46 | WP_068259908.1 or WP_068261296.1 or WP_068266356.1 | -
FORMCOAL | ATP + CoA + Formate => AMP + Formyl-CoA + Diphosphate | cytosol | - | - | -
FCOAH2: Formyl coa hydrolase | Formyl-CoA + H2O => CoA + Formate + H+ | cytosol | 3.1.2.10 | WP_068265576.1 | -
BMNMSHS | Mycothiol (reduced) + Bimane => 2 H+ + Bimane conjugated mycothiol (mtb) | cytosol | - | - | -
CIGAMS: Cys-1D-myo-inositol 2-deoxy-D-glucopyranoside synthase | ATP + L-Cysteine + 1D-myo-inositol 2-deoxy-D-glucopyranoside => AMP + 2 H+ + Diphosphate + Cys-1D-myo-inositol 2-deoxy-D-glucopyranoside | cytosol | - | WP_068258656.1 | -
CYTBD2 | 2 H+ [cytosol] + Menaquinol 8 [cytosol] + 0.5 O2 [cytosol] => H2O [cytosol] + Menaquinone 8 [cytosol] + 2 H+ [extracellular space] | several | - | WP_068266058.1 and WP_068266059.1 and WP_068266061.1 and WP_068266062.1 | -
MYCTR | NADP+ + 2 Mycothiol (reduced) <=> H+ + NADPH + Mycothiol (oxidized - dimer) | cytosol | - | WP_068259097.1 | -
MYCTR2 | Oxidized glutathione + 2 Mycothiol (reduced) <=> 2 Reduced glutathione + Mycothiol (oxidized - dimer) | cytosol | - | WP_068259097.1 | -